Cell division > DNA replication > telomere replication > telomerase ribonucleoprotein complex > reverse transcriptase protein component TERT
Marchantia polymorpha, MapMan bin assignment (MapMan store resource 538)

Identifier: 13.1.5.1.1
Parent bin: Cell division > DNA replication > telomere replication > telomerase ribonucleoprotein complex

Genes assigned to this bin (1):
- mapoly0009s0015
